Glycerophospholipid metabolism in Acetobacter aceti

Class: Membrane lipid metabolism. Proteins placed by automatic annotation (unreviewed entries).

Member: glycerol-3-phosphate dehydrogenase [NAD(P)(+)] (EC 1.1.1.94); glycerol-3-phosphate dehydrogenase (NAD(+)) (EC 1.1.1.8). Genes: gpsA (A0U92_05590, A0A1U9KEW2)
  sn-glycerol 3-phosphate + NAD(+) = dihydroxyacetone phosphate + NADH + H(+) [RHEA:11092]
  sn-glycerol 3-phosphate + NADP(+) = dihydroxyacetone phosphate + NADPH + H(+) [RHEA:11096]
